Organism: Homo sapiens

Components:
- SLC27A2 (Long-chain fatty acid transport protein 2, UniProt O14975)
- SLC4A8 (Electroneutral sodium bicarbonate exchanger 1, UniProt Q2Y0W8)
- ITPRIPL2 (Inositol 1,4,5-trisphosphate receptor-interacting protein-like 2, UniProt Q3MIP1)
- PNPLA3 (1-acylglycerol-3-phosphate O-acyltransferase PNPLA3, UniProt Q9NST1)

hu.MAP: huMAP3_13020.1
Evidence: machine learning method evidence used in automatic assertion (ECO:0008004)

Complex: Predicted complex ITPRIPL2-PNPLA3-SLC27A2-SLC4A8
Complex Portal accession: CPX-23260